Organism: Thermolongibacillus altinsuensis. Proteins placed by automatic annotation (unreviewed entries).

Sub-pathway: L-glutamate from L-proline
Step 1 of 2: proline dehydrogenase (EC 1.5.5.2). Genes: EDD69_11286 (A0A4R1QE24)
  L-proline + a quinone = (S)-1-pyrroline-5-carboxylate + a quinol + H(+) [RHEA:23784]
Step 2 of 2: L-glutamate gamma-semialdehyde dehydrogenase (EC 1.2.1.88). Genes: rocA (EDD69_1233, A0A4R1QA60)
  L-glutamate 5-semialdehyde + NAD(+) + H2O = L-glutamate + NADH + 2 H(+) [RHEA:30235]

Pathway: L-proline degradation into L-glutamate (amino-acid degradation) in Thermolongibacillus altinsuensis.
